Phenylalanine metabolism in Thalassovita mangrovi
Subsystem of 2692236.3 (emmamglass/ProbioticsAndWomensHealth), a genome-scale metabolic model of Thalassovita mangrovi. It holds 25 reactions and 73 genes.
The model file names no subsystems; reactions are grouped by the subsystem or pathway that their identifiers have in BiGG, VMH, KEGG or MetaCyc, so a group may be only a fragment of its pathway.
Gene identifiers with a prefix, such as paby:Ga0080574_TMP179, appear to be sequence matches in KEGG and can belong to other species.

- (3S)-3-Hydroxyadipyl-CoA <=> 5-Carboxy-2-pentenoyl-CoA + H2O in the cytosol. 2,3-Dehydroadipyl-Coa Hydratase (EC 4.2.1.17), encoded by paby:Ga0080574_TMP179 or thas:C6Y53_15905 or tgl:HFZ77_06650 or laqu:R2C4_14105 or rsu:NHU_02175 or tgl:HFZ77_17045 or dex:HWD60_13890.
- CoA + (5Z)-7-carboxy-3-oxohept-5-enoyl-CoA <=> Acetyl-CoA + 5-Carboxy-2-pentenoyl-CoA in the cytosol. 3-oxo-5,6-dehydrosuberyl-CoA thiolase (EC 2.3.1.16), encoded by tgl:HFZ77_17035 or aalg:AREALGSMS7_02917 or pmob:HG718_09620 or tgl:HFZ77_02120 or tgl:HFZ77_11880.
- Acetyl-CoA + Succinyl-CoA <=> 3-Oxoadipyl-CoA + CoA in the cytosol. Succinyl-CoA:acetyl-CoA C-acyltransferase (EC 2.3.1.-, 2.3.1.16, 2.3.1.174), encoded by rut:FIU92_18315 or paby:Ga0080574_TMP170 or tgl:HFZ77_02770.
- NAD + (3S)-3-Hydroxyadipyl-CoA <=> NADH + H+ + 3-Oxoadipyl-CoA in the cytosol. 3-Hydroxyadipyl-Coa Dehydrogenase (EC 1.1.1.157, 1.1.1.35), encoded by tgl:HFZ77_14005 or tgl:HFZ77_06650 or tgl:HFZ77_17045.
- Dihydro-3-coumaric acid + NADH + O2 + H+ => 2,3-Dihydroxyphenylpropanoate + H2O + NAD in the cytosol. 3-(3-Hydroxyphenyl)Propanoate,Nadh:Oxygen Oxidoreductase (2-Hydroxylating) (EC 1.14.13.127), encoded by tgl:HFZ77_08915 or cgd:CR3_4109 or tgl:HFZ77_07695.
- 3-Coumaric acid + NADH + O2 + H+ => 2,3-dihydroxicinnamic acid + H2O + NAD in the cytosol. (2E)-3-(3-Hydroxyphenyl)Prop-2-Enoate,Nadh:Oxygen Oxidoreductase (2-Hydroxylating) (EC 1.14.13.127), encoded by tgl:HFZ77_08915 or cgd:CR3_4109 or tgl:HFZ77_07695.
- 2-Oxepin-2(3H)-ylideneacetyl-CoA + H2O <=> (5Z)-3,8-dioxooct-5-enoyl-CoA in the cytosol. 2-oxepin-2(3H)-ylideneacetyl-CoA hydrolyase (EC 3.3.2.12, 3.7.1.16), encoded by cbot:ATE48_06645 or tgl:HFZ77_09530.
- (5Z)-3,8-dioxooct-5-enoyl-CoA + H2O + NADP <=> (5Z)-7-carboxy-3-oxohept-5-enoyl-CoA + NADPH + 2 H+ in the cytosol. 3-Oxo-5,6-Dehydrosuberyl-Coa Semialdehyde:Nadp+ Oxidoreductase (EC 1.17.1.7, 1.2.1.91), encoded by cbot:ATE48_06645 or tgl:HFZ77_09530.
- 2-Oxepin-2(3H)-ylideneacetyl-CoA => 2-(1,2-Epoxy-1,2-dihydrophenyl)acetyl-CoA in the cytosol. 2-(1,2-Epoxy-1,2-Dihydrophenyl)Acetyl-Coa Isomerase (EC 5.3.3.18), encoded by tgl:HFZ77_17035 or aalg:AREALGSMS7_02917 or pmob:HG718_09620 or tgl:HFZ77_02120 or tgl:HFZ77_11880.
- (E)-Cinnamate + NADH + H+ <=> Phenylpropanoate + NAD in the cytosol. Phenylpropanoate:NAD+ delta2-oxidoreductase (EC 1.3.1.31), encoded by bpro:PMF13cell1_00189 or tez:BKM78_01835.
- NADH + O2 + H+ + Phenylpropanoate => cis-3-(3-carboxyethyl)-3,5-cyclohexadiene-1,2-diol + NAD in the cytosol. 3-phenylpropanoate,NADH:oxygen oxidoreductase (2,3-hydroxylating) (EC 1.14.12.19), encoded by don:BSK21_00650 or tgl:HFZ77_10040 or tgl:HFZ77_18230.
- NADH + O2 + H+ + (E)-Cinnamate => cis-3-(3-Carboxyethenyl)-3,5-cyclohexadiene-1,2-diol + NAD in the cytosol. trans-Cinnamate,NADH:oxygen oxidoreductase (2,3-hydroxylating) (EC 1.14.12.19), encoded by don:BSK21_00650 or tgl:HFZ77_10040 or tgl:HFZ77_18230.
- Hippurate + H2O <=> Glycine + Benzoate in the cytosol. N-Benzoylglycine amidohydrolase (EC 3.5.1.32), encoded by plul:FOB45_25660 or bapi:BBC0122_000750 or bdl:AK34_3274 or ngg:RG540_CH38170 or ngg:RG540_PA11880.
- Caffeoyl-CoA + S-Adenosyl-L-methionine <=> Feruloyl-CoA + S-Adenosyl-homocysteine + H+ in the cytosol. Caffeoyl-CoA O-methyltransferase (EC 2.1.1.104), encoded by hyz:AXW84_16710.
- Phenylpyruvate + L-Glutamate <=> L-Phenylalanine + 2-Oxoglutarate in the cytosol. Phenylalanine Transaminase (EC 2.6.1.1, 2.6.1.5, 2.6.1.57), encoded by mev:Metev_1775 or tgl:HFZ77_13115 or tgl:HFZ77_18175 or aht:ANTHELSMS3_04101 or tgl:HFZ77_17250 or tgl:HFZ77_10385 or tpro:Ga0080559_TMP3053 or rpod:E0E05_14950.
- D-Phenylalanine + 2-Oxoglutarate <=> Phenylpyruvate + D-Glutamate in the cytosol. D-Phenylalanine:2-oxoglutarate aminotransferase (EC 2.6.1.21), encoded by tgl:HFZ77_14920.
- O2 + Phenylpyruvate => 2-Hydroxyphenylacetate + CO2 in the cytosol. Phenylpyruvate Dioxygenase (EC 1.13.11.27), encoded by tgl:HFZ77_18140.
- L-Phenylalanine + H+ => Phenethylamine + CO2 in the cytosol. L-Phenylalanine Carboxy-Lyase (Phenylethylamine-Forming) (EC 4.1.1.28, 4.1.1.53), encoded by tgl:HFZ77_08905.
- O2 + L-Phenylalanine => H2O + CO2 + 2-Phenylacetamide in the cytosol. L-Phenylalanine:Oxygen Oxidoreductase (Decarboxylating) (EC 1.11.1.21, 1.11.1.7, 1.13.12.9), encoded by tgl:HFZ77_08975.
- 2-Phenylacetamide + H2O + H+ <=> PACT + NH3 in the cytosol. 2-phenylacetamide amidohydrolase (EC 3.5.1.4), encoded by tii:DY252_00160 or lagg:B0E33_10030 or mvq:MYVA_1393 or tgl:HFZ77_03920 or con:TQ29_10210 or pleo:OHA_2_00091.
- ATP + CoA + PACT => PPi + AMP + 2 H+ + Phenylacetyl-CoA in the cytosol. Phenylacetate-Coa Ligase (EC 6.2.1.30), encoded by hsi:BOX17_00820 or dba:Dbac_1405 or dwd:DSCW_47150 or dov:DSCO28_35770 or tgl:HFZ77_09520 or dalk:DSCA_28400 or tgl:HFZ77_09090.
- Phenylacetyl-CoA + H2O => 2-phenylacetate + CoA + H+ in the cytosol. R09840 (EC 3.1.2.-), encoded by fre:Franean1_3939 or fsy:FsymDg_2907 or sfu:Sfum_3091 or tgl:HFZ77_09525 or tab:CIG75_04880 or naj:B1756_09055 or mhz:Metho_1773 or ome:OLMES_4363.
- 2 Chinone + H2O + Phenylacetyl-CoA <=> Phenylglyoxylyl-CoA + 2 Quinol in the cytosol. phenylacetyl-CoA:quinone oxidoreductase (EC 1.17.5.1), encoded by aza:AZKH_2905.
- H2O + Phenylglyoxylyl-CoA => Benzoylformate + CoA + H+ in the cytosol. phenylglyoxylyl-CoA hydrolase (EC 3.1.2.25), encoded by aza:AZKH_2905.
- NADPH + O2 + H+ + Phenylacetyl-CoA => 2-(1,2-Epoxy-1,2-dihydrophenyl)acetyl-CoA + H2O + NADP in the cytosol. Phenylacetyl-Coa:Oxygen Oxidoreductase (1,2-Epoxidizing) (EC 1.14.13.149), encoded by tgl:HFZ77_00725 or tgl:HFZ77_00710 or hyd:PK28_11980 or tgl:HFZ77_00720 or tgl:HFZ77_00705 or tgl:HFZ77_00730 or tgl:HFZ77_00715.

Genes: mev:Metev_1775, tgl:HFZ77_13115, tgl:HFZ77_18175, aht:ANTHELSMS3_04101, tgl:HFZ77_17250, tgl:HFZ77_10385, tpro:Ga0080559_TMP3053, rpod:E0E05_14950, tii:DY252_00160, lagg:B0E33_10030, mvq:MYVA_1393, tgl:HFZ77_03920, con:TQ29_10210, pleo:OHA_2_00091, fre:Franean1_3939, fsy:FsymDg_2907, sfu:Sfum_3091, tgl:HFZ77_09525, tab:CIG75_04880, naj:B1756_09055, mhz:Metho_1773, ome:OLMES_4363, hsi:BOX17_00820, dba:Dbac_1405, dwd:DSCW_47150, dov:DSCO28_35770, tgl:HFZ77_09520, dalk:DSCA_28400, tgl:HFZ77_09090, paby:Ga0080574_TMP179, thas:C6Y53_15905, tgl:HFZ77_06650, laqu:R2C4_14105, rsu:NHU_02175, tgl:HFZ77_17045, dex:HWD60_13890, aza:AZKH_2905, tgl:HFZ77_08915, cgd:CR3_4109, tgl:HFZ77_07695, tgl:HFZ77_00725, tgl:HFZ77_00710, hyd:PK28_11980, tgl:HFZ77_00720, tgl:HFZ77_00705, tgl:HFZ77_00730, tgl:HFZ77_00715, rut:FIU92_18315, paby:Ga0080574_TMP170, tgl:HFZ77_02770, tgl:HFZ77_08905, cbot:ATE48_06645, tgl:HFZ77_09530, tgl:HFZ77_18140, tgl:HFZ77_17035, aalg:AREALGSMS7_02917, pmob:HG718_09620, tgl:HFZ77_02120, tgl:HFZ77_11880, tgl:HFZ77_14005, bpro:PMF13cell1_00189, tez:BKM78_01835, don:BSK21_00650, tgl:HFZ77_10040, tgl:HFZ77_18230, plul:FOB45_25660, bapi:BBC0122_000750, bdl:AK34_3274, ngg:RG540_CH38170, ngg:RG540_PA11880, tgl:HFZ77_14920, tgl:HFZ77_08975, hyz:AXW84_16710